Tricarboxylic acid cycle in Schaalia odontolytica

Class: Carbohydrate metabolism. Proteins placed by automatic annotation (unreviewed entries).

Sub-pathway: (S)-malate from fumarate
Step 1 of 1: fumarate hydratase (EC 4.2.1.2). Genes: fumC (APY09_09920, A0A0V8RQR7), fumC-1 (NCTC9935_01265, A0A2X0U660)
  (S)-malate = fumarate + H2O [RHEA:12460]

Sub-pathway: succinyl-CoA from 2-oxoglutarate (dehydrogenase route)
Step 1 of 1: dihydrolipoyllysine-residue succinyltransferase (EC 2.3.1.61); oxoglutarate dehydrogenase (succinyl-transferring) (EC 1.2.4.2). Genes: kgd (APY09_05800, A0A0V8RSQ5), kgd (NCTC9935_00206, A0A2X0U2V4)
  N(6)-[(R)-dihydrolipoyl]-L-lysyl-[protein] + succinyl-CoA = N(6)-[(R)-S(8)-succinyldihydrolipoyl]-L-lysyl-[protein] + CoA [RHEA:15213]
  N(6)-[(R)-lipoyl]-L-lysyl-[protein] + 2-oxoglutarate + H(+) = N(6)-[(R)-S(8)-succinyldihydrolipoyl]-L-lysyl-[protein] + CO2 [RHEA:12188]

Sub-pathway: succinate from succinyl-CoA (ligase route)
Step 1 of 1: succinate--CoA ligase (ADP-forming) (EC 6.2.1.5); succinate--CoA ligase (GDP-forming) (EC 6.2.1.4). Genes: sucC (APY09_04940, A0A0V8RS27), sucD (APY09_04945, A0A0V8RSF5), sucC (NCTC9935_00026, A0A2X0TZK7), sucD (NCTC9935_00027, A0A2X0VAI1)
  succinate + ATP + CoA = succinyl-CoA + ADP + phosphate [RHEA:17661]
  GTP + succinate + CoA = succinyl-CoA + GDP + phosphate [RHEA:22120]
